Organism: Actibacterium lipolyticum. Proteins placed by automatic annotation (unreviewed entries).

Member: fructose-bisphosphate aldolase (EC 4.1.2.13). Genes: fbaA (COL8621_01274, A0A238JUL3)
  beta-D-fructose 1,6-bisphosphate = D-glyceraldehyde 3-phosphate + dihydroxyacetone phosphate [RHEA:14729]

Pathway: Calvin cycle (carbohydrate biosynthesis) in Actibacterium lipolyticum.
